Erythritol degradation in Hyphomonas chukchiensis

Class: Carbohydrate metabolism. Proteins placed by automatic annotation (unreviewed entries).

Member: L-erythrulose-1-phosphate isomerase (EC 5.3.1.33). Genes: tpiA (HY30_10355, A0A062U6G9)
  L-erythrulose 1-phosphate = D-erythrulose 4-phosphate [RHEA:49588]
